Pathway: Alanine, aspartate and glutamate metabolism - Cohnella cholangitidis
KEGG pathway cchl00250
Organism: Cohnella cholangitidis (Prokaryotes > Bacteria > Bacilli > Cohnella)
The steps and any description are KEGG's general ones. This genome's genes are matched to them by orthology.
Only part of this genome's gene assignments is listed here.
Class: Metabolism > Amino acid metabolism

Reactions
* L-Glutamate <=> Ammonia + 2-Oxoglutarate. L-Glutamate + NADP+ + H2O <=> 2-Oxoglutarate + Ammonia + NADPH + H+ (R00248, EC 1.4.1.13). Catalysed by glutamate synthase (NADPH) large chain: gltB (FPL14_09895).
* L-Glutamine + 2-Oxoglutarate => L-Glutamate. 2 L-Glutamate + NADP+ <=> L-Glutamine + 2-Oxoglutarate + NADPH + H+ (R00114, EC 1.4.1.13). Catalysed by glutamate synthase (NADPH) large chain: gltB.
* L-Glutamate => L-Glutamine. ATP + L-Glutamate + Ammonia <=> ADP + Orthophosphate + L-Glutamine (R00253, EC 6.3.1.2). Catalysed by glutamine synthetase: glnA (FPL14_21765), glnA (FPL14_27950).
* L-Glutamine => Ammonia + L-Glutamate. L-Glutamine + H2O <=> L-Glutamate + Ammonia (R00256, EC 3.5.1.2, 6.3.5.5). Catalysed by carbamoyl-phosphate synthase small subunit: carA (FPL14_03450); phosphoribosylformylglycinamidine synthase subunit PurQ / glutaminase: purQ (FPL14_09170).
* L-Glutamine => Carbamoyl phosphate. 2 ATP + L-Glutamine + HCO3- + H2O <=> 2 ADP + Orthophosphate + L-Glutamate + Carbamoyl phosphate (R00575, EC 6.3.5.5). Catalysed by carbamoyl-phosphate synthase small subunit: carA.
* L-Glutamine => D-Glucosamine 6-phosphate. L-Glutamine + D-Fructose 6-phosphate <=> L-Glutamate + D-Glucosamine 6-phosphate (R00768, EC 2.6.1.16). Catalysed by glutamine---fructose-6-phosphate transaminase (isomerizing): glmS (FPL14_10220).
* Pyruvate => L-Alanine. L-Alanine + NAD+ + H2O <=> Pyruvate + Ammonia + NADH + H+ (R00396, EC 1.4.1.1). Catalysed by alanine dehydrogenase: ald (FPL14_26420).
* L-Aspartate => Oxaloacetate. L-Aspartate + H2O + Oxygen <=> Oxaloacetate + Ammonia + Hydrogen peroxide (R00357, EC 1.4.3.16). Catalysed by L-aspartate oxidase: nadB (FPL14_14475).
* L-Aspartate => Fumarate. L-Aspartate <=> Fumarate + Ammonia (R00490, EC 4.3.1.1). Catalysed by aspartate ammonia-lyase: aspA (FPL14_06420).
* L-Aspartate <=> L-Asparagine. ATP + L-Aspartate + L-Glutamine + H2O <=> AMP + Diphosphate + L-Asparagine + L-Glutamate (R00578, EC 6.3.5.4). Catalysed by asparagine synthase (glutamine-hydrolysing): asnB (FPL14_11385), asnB (FPL14_23325).
* N6-(1,2-Dicarboxyethyl)-AMP => Fumarate. N6-(1,2-Dicarboxyethyl)-AMP <=> Fumarate + AMP (R01083, EC 4.3.2.2). Catalysed by adenylosuccinate lyase: purB (FPL14_09190).
* L-Aspartate => N-Carbamoyl-L-aspartate. Carbamoyl phosphate + L-Aspartate <=> Orthophosphate + N-Carbamoyl-L-aspartate (R01397, EC 2.1.3.2). Catalysed by aspartate carbamoyltransferase catalytic subunit: pyrB (FPL14_16595).
* N-(L-Arginino)succinate => Fumarate. N-(L-Arginino)succinate <=> Fumarate + L-Arginine (R01086, EC 4.3.2.1). Catalysed by argininosuccinate lyase: argH (FPL14_10950), argH (FPL14_15715).
